L-homocysteine biosynthesis in Paraburkholderia rhizosphaerae

Class: Amino-acid biosynthesis. Proteins placed by automatic annotation (unreviewed entries).

Sub-pathway: L-homocysteine from S-adenosyl-L-homocysteine
Step 1 of 1: adenosylhomocysteinase (EC 3.13.2.1). Genes: ahcY (BX592_106221, A0A4R8LVZ9)
  S-adenosyl-L-homocysteine + H2O = L-homocysteine + adenosine [RHEA:21708]
